Pathway: Two-component system - Vibrio ostreae
KEGG pathway vos02020
Organism: Vibrio ostreae (Prokaryotes > Bacteria > other Gammaproteobacteria > Vibrio)
The steps and any description are KEGG's general ones. This genome's genes are matched to them by orthology.
Only part of this genome's gene assignments is listed here.
Class: Environmental Information Processing > Signal transduction

Interactions and regulation (reference wiring, genes placed by orthology):
Nitrate/Nitrite is linked to narQ (relation type not given).
Potassium cation is linked to envZ (relation type not given).
envZ activates ompR by phosphorylation.
csrA induces expression of barA.
barA activates uvrY by phosphorylation.
L-Noradrenaline/L-Adrenaline activates KNV97_03320 [qseC].
KNV97_03320 [qseC] activates KNV97_03325 [qseB] by phosphorylation.
KNV97_03325 [qseB] induces expression of lafA group (lafA, KNV97_06975 [fliC], KNV97_06980 [fliC], KNV97_07290 [fliC], KNV97_07295 [fliC], KNV97_07300 [fliC]), KNV97_07650 [fliA]/KNV97_08370 [fliA] and pomA.
Ubiquinone/Menaquinone/2-Demethylmenaquinone inhibits arcB.
arcB activates arcA by phosphorylation.
torR induces expression of torD.
glnB activates glnL.
glnL activates glnG by phosphorylation.
glnG induces expression of glnA.
Nitrogen is linked to glnL (relation type not given).
L-Noradrenaline/L-Adrenaline is linked to KNV97_03320 [qseC] (relation type not given).
KNV97_04515 [mcp]/KNV97_21085 [mcp] activates KNV97_04475 [cheY], KNV97_04510 [cheB] and KNV97_11700 [cheV] by phosphorylation.
KNV97_04510 [cheB] inhibits KNV97_04515 [mcp]/KNV97_21085 [mcp] by demethylation.
KNV97_06910 [cheR] activates KNV97_04515 [mcp]/KNV97_21085 [mcp] by methylation.
CAI-1 is linked to KNV97_01740 [cqsS] (relation type not given).
KNV97_01740 [cqsS] activates KNV97_13905 [luxU] by phosphorylation.
KNV97_13905 [luxU] activates KNV97_13910 [luxO] by phosphorylation.
AI-2 is linked to KNV97_02380 [luxP] (relation type not given).
The complex of KNV97_02375 [luxQ] + KNV97_02380 [luxP] activates KNV97_13905 [luxU] by phosphorylation.
flgM inhibits KNV97_07650 [fliA]/KNV97_08370 [fliA].

Genes:
KNV97_12190: NAD-dependent malic enzyme [K00027; EC 1.1.1.38]
frdA (KNV97_20045): fumarate reductase (quinol) flavoprotein subunit [K00244; EC 1.3.5.1]
KNV97_20040: succinate dehydrogenase/fumarate reductase iron-sulfur subunit [K00245; EC 1.3.5.1]
frdC (KNV97_20035): fumarate reductase subunit FrdC [K00246]
frdD (KNV97_20030): fumarate reductase subunit FrdD [K00247]
ccoN (KNV97_10990): cytochrome c oxidase cbb3-type subunit I [K00404; EC 7.1.1.9]
ccoO (KNV97_10985): cytochrome c oxidase cbb3-type subunit II [K00405]
ccoP (KNV97_10975): cytochrome c oxidase cbb3-type subunit III [K00406]
petA (KNV97_15860): ubiquinol-cytochrome c reductase iron-sulfur subunit [K00411; EC 7.1.1.8]
cydX (KNV97_12705): cytochrome bd-I ubiquinol oxidase subunit X [K00424; EC 7.1.1.7]
cydB (KNV97_05760): cytochrome bd ubiquinol oxidase subunit II [K00426; EC 7.1.1.7]
cydB (KNV97_12590): cytochrome bd ubiquinol oxidase subunit II [K00426; EC 7.1.1.7]
cydB (KNV97_12710): cytochrome bd ubiquinol oxidase subunit II [K00426; EC 7.1.1.7]
KNV97_06910: protein-glutamate O-methyltransferase [K00575; EC 2.1.1.80]
KNV97_00555: thiolase family protein [K00626; EC 2.3.1.9]
KNV97_02265: acetyl-CoA C-acetyltransferase [K00626; EC 2.3.1.9]
glsB (KNV97_16720): glutaminase [K01425; EC 3.5.1.2]
glnA (KNV97_19585): glutamine synthetase [K01915; EC 6.3.1.2]
cpaB (KNV97_08690): Flp pilus assembly protein CpaB [K02279]
cpaB (KNV97_15445): Flp pilus assembly protein CpaB [K02279]
KNV97_08685: pilus assembly protein N-terminal domain-containing protein [K02280]
KNV97_15440: type II and III secretion system protein family protein [K02280]
KNV97_15415: AAA family ATPase [K02282]
KNV97_08680: CpaF family protein [K02283; EC 7.4.2.8]
KNV97_15410: CpaF family protein [K02283; EC 7.4.2.8]
dnaA (KNV97_18640): chromosomal replication initiator protein [K02313]
flgM (KNV97_06895): flagellar biosynthesis anti-sigma factor FlgM [K02398]
flgM (KNV97_08280): flagellar biosynthesis anti-sigma factor FlgM [K02398]
KNV97_07650: RNA polymerase sigma factor FliA [K02405]
KNV97_08370: FliA/WhiG family RNA polymerase sigma factor [K02405]
KNV97_06975: flagellin [K02406]
KNV97_06980: flagellin [K02406]
KNV97_07290: flagellin [K02406]
KNV97_07295: flagellin [K02406]
KNV97_07300: flagellin [K02406]
lafA (KNV97_08400): lateral flagellin LafA [K02406]
pomA (KNV97_14575): flagellar motor protein PomA [K02556]
KNV97_21165: prepilin-type N-terminal cleavage/methylation domain-containing protein [K02650]
KNV97_08705: Flp family type IVb pilin [K02651]
KNV97_15460: Flp family type IVb pilin [K02651]
KNV97_04515: methyl-accepting chemotaxis protein [K03406]
KNV97_21085: methyl-accepting chemotaxis protein [K03406]
KNV97_04510: chemotaxis response regulator protein-glutamate methylesterase [K03412; EC 3.1.1.61, 3.5.1.44]
KNV97_04475: response regulator [K03413]
KNV97_11700: chemotaxis protein [K03415]
torD (KNV97_09540): molecular chaperone TorD [K03533]
csrA (KNV97_16020): carbon storage regulator [K03563]
glnB (KNV97_06705): nitrogen regulatory protein P-II 1 [K04751]
KNV97_15885: Do family serine endopeptidase [K04771; EC 3.4.21.107]
uraH (KNV97_01350): 5-hydroxyisourate hydrolase [K07127; EC 3.5.2.17]
uraH (KNV97_04060): 5-hydroxyisourate hydrolase [K07127; EC 3.5.2.17]
msrP (KNV97_08730): methionine sulfoxide reductase catalytic subunit [K07147; EC 1.8.-.-]
envZ (KNV97_19770): two-component system, OmpR family, osmolarity sensor histidine kinase EnvZ [K07638; EC 2.7.13.3]
cpxA (KNV97_19865): two-component system, OmpR family, sensor histidine kinase CpxA [K07640; EC 2.7.13.3]
KNV97_03320: sensor histidine kinase N-terminal domain-containing protein [K07645; EC 2.7.13.3]
arcB (KNV97_15635): two-component system, OmpR family, aerobic respiration control sensor histidine kinase ArcB [K07648; EC 2.7.13.3]
phoB (KNV97_15210): two-component system, OmpR family, phosphate regulon response regulator PhoB [K07657]
ompR (KNV97_19765): two-component system, OmpR family, phosphate regulon response regulator OmpR [K07659]
KNV97_03325: response regulator [K07666]
narQ (KNV97_02220): two-component system, NarL family, nitrate/nitrite sensor histidine kinase NarQ [K07674; EC 2.7.13.3]
barA (KNV97_21020): two-component system, NarL family, sensor histidine kinase BarA [K07678; EC 2.7.13.3]
uvrY (KNV97_11980): two-component system, NarL family, invasion response regulator UvrY [K07689]
glnL (KNV97_19575): two-component system, NtrC family, nitrogen regulation sensor histidine kinase GlnL [K07708; EC 2.7.13.3]
glnG (KNV97_19570): two-component system, NtrC family, nitrogen regulation response regulator GlnG [K07712]
torR (KNV97_09545): two-component system, OmpR family, torCAD operon response regulator TorR [K07772]
arcA (KNV97_15625): two-component system, OmpR family, aerobic respiration control protein ArcA [K07773]
KNV97_08635: tripartite tricarboxylate transporter permease [K07793]
KNV97_02375: response regulator [K10909; EC 2.7.13.3, 3.1.3.-]
KNV97_02380: autoinducer 2-binding periplasmic protein LuxP [K10910]
KNV97_13905: Hpt domain-containing protein [K10911]
KNV97_13910: sigma-54 dependent transcriptional regulator [K10912]
KNV97_21220: TetR/AcrR family transcriptional regulator [K10913]
crp (KNV97_20215): cAMP-activated global transcriptional regulator CRP [K10914]
KNV97_01740: response regulator [K10916; EC 2.7.13.3, 3.1.3.-]
KNV97_07325: sigma-54 dependent transcriptional regulator [K10941]
KNV97_07335: sigma-54 dependent transcriptional regulator [K10943]
KNV97_08455: sigma-54 dependent transcriptional regulator [K10943]
KNV97_00750: TRAP transporter substrate-binding protein [K11688]
KNV97_08805: TRAP transporter substrate-binding protein [K11688]
KNV97_12360: DctP family TRAP transporter solute-binding subunit [K11688]
dctP (KNV97_14040): TRAP transporter substrate-binding protein DctP [K11688]
KNV97_00625: TRAP transporter small permease [K11689]
KNV97_08870: TRAP transporter small permease [K11689]
KNV97_03210: TRAP transporter large permease subunit [K11690]
KNV97_08875: TRAP transporter large permease [K11690]
KNV97_11725: TolC family protein [K12340]
tolC (KNV97_21100): outer membrane channel protein TolC [K12340]
KNV97_08675: type II secretion system F family protein [K12510]
KNV97_15405: type II secretion system F family protein [K12510]
KNV97_08670: type II secretion system F family protein [K12511]
KNV97_15400: type II secretion system F family protein [K12511]
msrQ (KNV97_08735): methionine sulfoxide reductase heme-binding subunit [K17247]
KNV97_13820: low molecular weight phosphotyrosine protein phosphatase [K25307; EC 3.1.3.48]
KNV97_08665: tetratricopeptide repeat protein [K27079]
KNV97_08655: hypothetical protein [K27080]
btsR (KNV97_06255): two-component system, LytTR family, low-concentration pyruvate response regulator [K27883]
btsR (KNV97_21670): two-component system, LytTR family, low-concentration pyruvate response regulator [K27883]
